Organism: Kitasatospora gansuensis. Proteins placed by automatic annotation (unreviewed entries).

Sub-pathway: L-valine from pyruvate
Step 1 of 4: acetolactate synthase (EC 2.2.1.6). Genes: F4556_002300 (A0A7W7SA97), F4556_002301 (A0A7W7SCA2)
  2 pyruvate + H(+) = (2S)-2-acetolactate + CO2 [RHEA:25249]
Step 2 of 4: ketol-acid reductoisomerase (NADP(+)) (EC 1.1.1.86); ketol-acid reductoisomerase [NAD(P)(+)] (EC 1.1.1.383). Genes: ilvC (F4556_002299, A0A7W7SA82)
  (2R)-2,3-dihydroxy-3-methylbutanoate + NADP(+) = (2S)-2-acetolactate + NADPH + H(+) [RHEA:22068]
  (2R,3R)-2,3-dihydroxy-3-methylpentanoate + NADP(+) = (S)-2-ethyl-2-hydroxy-3-oxobutanoate + NADPH + H(+) [RHEA:13493]
Step 3 of 4: dihydroxy-acid dehydratase (EC 4.2.1.9). Genes: ilvD (F4556_004043, A0A7W7WIT7)
  (2R,3R)-2,3-dihydroxy-3-methylpentanoate = (S)-3-methyl-2-oxopentanoate + H2O [RHEA:27694]
  (2R)-2,3-dihydroxy-3-methylbutanoate = 3-methyl-2-oxobutanoate + H2O [RHEA:24809]
Step 4 of 4: branched-chain-amino-acid transaminase (EC 2.6.1.42). Genes: F4556_002292 (A0A7W7SAL5)
  L-leucine + 2-oxoglutarate = 4-methyl-2-oxopentanoate + L-glutamate [RHEA:18321]
  L-isoleucine + 2-oxoglutarate = (S)-3-methyl-2-oxopentanoate + L-glutamate [RHEA:24801]
  L-valine + 2-oxoglutarate = 3-methyl-2-oxobutanoate + L-glutamate [RHEA:24813]
Step 4 of 4: branched-chain-amino-acid transaminase (EC 2.6.1.42). Genes: F4556_001074 (A0A7W7WGK2)
  L-isoleucine + 2-oxoglutarate = (S)-3-methyl-2-oxopentanoate + L-glutamate [RHEA:24801]
  L-leucine + 2-oxoglutarate = 4-methyl-2-oxopentanoate + L-glutamate [RHEA:18321]
  L-valine + 2-oxoglutarate = 3-methyl-2-oxobutanoate + L-glutamate [RHEA:24813]

Pathway: L-valine biosynthesis (amino-acid biosynthesis) in Kitasatospora gansuensis.
